Organism: Thellungiella parvula
Source: PlantRegMap
Method: promoter motif matches that lie in conserved elements or pass the FunTFBS conservation filter

Targets with a functional binding site (FunTFBS) (20):
Tp7g16390, Tp7g17950, Tp1g13610, Tp5g34050, Tp5g34140, Tp7g27310, Tp1g23930, Tp1g39060, Tp3g33320, Tp1g27210, Tp4g19870, Tp2g29500, Tp2g18400, Tp3g15990, Tp7g15040, Tp3g23150, Tp4g20990, Tp4g20350, Tp5g03670, Tp1g39070

Targets with a motif in a conserved element (100):
Tp6g25890, Tp4g24530, Tp5g32580, Tp1g00810, Tp5g08400, Tp4g20460, Tp5g02810, Tp6g15430, Tp6g39570, Tp3g27060, Tp6g19030, Tp5g27160, Tp6g40380, Tp2g29440, Tp5g07800, Tp4g12280, Tp5g27110, Tp7g20290, Tp4g24870, Tp4g12370, Tp5g22240, Tp3g12870, Tp2g26440, Tp6g03810, Tp7g34440,
Tp7g19990, Tp3g22700, Tp1g03850, Tp2g17390, Tp6g01900, Tp3g14270, Tp3g13940, Tp3g01300, Tp4g02420, Tp7g33360, Tp6g15210, Tp6g03980, Tp1g10040, Tp3g14110, Tp5g24460, Tp6g31910, Tp6g14550, Tp6g28500, Tp3g18740, Tp5g31530, Tp3g16160, Tp6g05480, Tp3g19300, Tp2g29450, Tp5g13620,
Tp4g18310, Tp2g10290, Tp4g27950, Tp5g00380, Tp3g13490, Tp4g12290, Tp3g01570, Tp2g26050, Tp3g04520, Tp5g08670, Tp1g12080, Tp3g13190, Tp3g00700, Tp7g36550, Tp7g23540, Tp3g04330, Tp5g00330, Tp3g04970, Tp1g06920, Tp1g16000, Tp4g18190, Tp6g40370, Tp7g12780, Tp4g29690, Tp5g02890,
Tp7g24330, Tp4g12120, Tp4g20890, Tp3g16420, Tp1g19460, Tp5g06830, Tp7g17210, Tp1g16900, Tp4g20170, Tp7g35020, Tp6g28460, Tp1g18380, Tp1g40270, Tp2g00930, Tp3g14210, Tp5g02520, Tp1g22990, Tp2g18170, Tp4g04310, Tp6g14560, Tp6g30070, Tp1g10050, Tp6g27330, Tp6g34850, Tp7g09540

Regulon: Tp1g01020 targets
